Propanoyl-CoA degradation in Propioniferax innocua

Class: Metabolic intermediate metabolism. Proteins placed by automatic annotation (unreviewed entries).

Sub-pathway: succinyl-CoA from propanoyl-CoA
Step 3 of 3: methylmalonyl-CoA mutase (EC 5.4.99.2). Genes: FB460_2280 (A0A542ZDM5)
  (R)-methylmalonyl-CoA = succinyl-CoA [RHEA:22888]
